Strigolactone signaling

Organism: Humulus lupulus
Source: Plant Reactome R-HLH-5654828; GO: response to strigolactone (GO:1902347)

Inferred computationally, by protein orthology, from the curated rice pathway; names of forms and residue numbers follow that pathway's proteins.

Parent pathway: Hormone signaling, transport, and metabolism; Shoot gravitropism: development, growth, and architecture of shoot in response to gravity
Contains the pathways:
- Strigolactone biosynthesis

Steps (the source gives no order; links and order are inferred where one step's product is used by another):

Step 1: Strigolactone (SL) binds to its receptor D14
Inputs: HUMLU_hap_003982F.g8.t2 + strigolactone
Outputs: Strigolactone D14 complex
Compartment: nucleoplasm
Where:
  Strigolactone D14 complex = complex of strigolactone, HUMLU_hap_003982F.g8.t2
Leads to: step 2

Step 2: Ubiquitination of D53 in response to SL availability.
Inputs: Ubiquitination complex + HUMLU_hap_007071F.g2.t2 + D53/D3 complex + Strigolactone D14 complex
Outputs: D53/Ubiquitination complex
Compartment: nucleoplasm
Where:
  D53/D3 complex = complex of Ghost homologue of DWARF3 (D3), Homologues of DWARF53 (D53)
  Homologues of DWARF53 (D53) = any of HUMLU_hap_004469F.g1.t1, HUMLU_hap_004361F.g1.t2
  D53/Ubiquitination complex = complex of Ghost homologue of DWARF3 (D3), Homologues of DWARF53 (D53), Ubiquitination complex, HUMLU_hap_007071F.g2.t2
Leads to: step 3

Step 3: proteosome mediated degradation of D53
Inputs: D53/Ubiquitination complex
Outputs: proteosome mediated degraded D53
Compartment: nucleoplasm

Step 4: Formation of D53 repressor complex
Inputs: D53/D3 complex + Homologues of TPR2
Outputs: D3/D53/TPR:TPL complex
Compartment: nucleoplasm
Where:
  Homologues of TPR2 = any of HUMLU_hap_000854F_012.g6.t6, HUMLU_hap_003363F_003.g1.t4
  D3/D53/TPR:TPL complex = complex of Homologues of TPR2, D53/D3 complex

Step 5: Transcription of IPA1
Outputs: Homologues of IPA1 (SPL14)
Compartment: nucleoplasm
Inhibitors (-): Homologues of DWARF53 (D53)
Where:
  Homologues of IPA1 (SPL14) = any of HUMLU_hap_004267F.g4.t1, HUMLU_hap_001992F_003.g1.t1, HUMLU_hap_004267F.g3.t2, HUMLU_hap_002404F.g6.t1

Genes (sub-pathways included) (13): HUMLU_hap_000854F_012.g6.t6, HUMLU_hap_000971F_004.g13.t1, HUMLU_hap_001992F_003.g1.t1, HUMLU_hap_002404F.g6.t1, HUMLU_hap_003363F_003.g1.t4, HUMLU_hap_003982F.g8.t2, HUMLU_hap_004267F.g3.t2, HUMLU_hap_004267F.g4.t1, HUMLU_hap_004361F.g1.t2, HUMLU_hap_004469F.g1.t1, HUMLU_hap_005961F.g15.t1, HUMLU_hap_005961F.g19.t3, HUMLU_hap_007071F.g2.t2